Organism: Mycobacterium stomatepiae. Proteins placed by automatic annotation (unreviewed entries).

Member: 3-hydroxyisobutyrate dehydrogenase (EC 1.1.1.31). Genes: mmsB (MSTO_28330, A0A7I7Q8I5)
  3-hydroxy-2-methylpropanoate + NAD(+) = 2-methyl-3-oxopropanoate + NADH + H(+) [RHEA:17681]

Pathway: L-valine degradation (amino-acid degradation) in Mycobacterium stomatepiae.
